Purine biosynthesis in Dolosigranulum pigrum KPL3911

Genome GCF_017655965.1 (Bacilli); 7 of 20 orthologous groups present.

- PurL1, Phosphoribosylformylglycinamidine (FGAM) synthase, synthetase domain (COG0046; EC 6.3.5.3): FE337_RS01945 (WP_181451968.1, 98 aa)
  N(2)-formyl-N(1)-(5-phospho-beta-D-ribosyl)glycinamide + L-glutamine + ATP + H2O = 2-formamido-N(1)-(5-O-phospho-beta-D-ribosyl)acetamidine + L-glutamate + ADP + phosphate + H(+)
- PurK, Phosphoribosylaminoimidazole carboxylase (NCAIR synthetase) (COG0026; EC 6.3.4.18): FE337_RS05420 (WP_111950348.1, 384 aa)
  5-amino-1-(5-phospho-beta-D-ribosyl)imidazole + hydrogencarbonate + ATP = 5-carboxyamino-1-(5-phospho-D-ribosyl)imidazole + ADP + phosphate + 2 H(+)
- PurB, Adenylosuccinate lyase (COG0015; EC 4.3.2.2): FE337_RS00040 (WP_208966465.1, 431 aa)
  (1) N(6)-(1,2-dicarboxyethyl)-AMP = fumarate + AMP. (2) (2S)-2-[5-amino-1-(5-phospho-beta-D-ribosyl)imidazole-4-carboxamido]succinate = 5-amino-1-(5-phospho-beta-D-ribosyl)imidazole-4-carboxamide + fumarate
- PurA, Adenylosuccinate synthase (COG0104; EC 6.3.4.4): FE337_RS07890 (WP_208953291.1, 430 aa)
  IMP + L-aspartate + GTP = N(6)-(1,2-dicarboxyethyl)-AMP + GDP + phosphate + 2 H(+)
- GuaB, IMP dehydrogenase/GMP reductase (COG0516; EC 1.1.1.205): FE337_RS06550 (WP_004635596.1, 493 aa)
  IMP + NAD(+) + H2O = XMP + NADH + H(+)
- GuaA1, GMP synthase, glutamine amidotransferase domain (COG0518; EC 6.3.5.2): FE337_RS07625 (WP_244325198.1, 516 aa)
  XMP + L-glutamine + ATP + H2O = GMP + L-glutamate + AMP + diphosphate + 2 H(+)
- GuaA2, GMP synthase, PP-ATPase domain/subunit (COG0519; EC 6.3.5.2): FE337_RS07625 (WP_244325198.1, 516 aa)
  XMP + L-glutamine + ATP + H2O = GMP + L-glutamate + AMP + diphosphate + 2 H(+)
Not found in this genome: PurF (COG0034), PurD (COG0151), PurN (COG0299), PurT (COG0027), PurU (COG0788), PurL2 (COG0047), PurS (COG1828), PurM (COG0150), PurE (COG0041), PurC (COG0152), PurH (COG0138), PurP (COG1759), PurO (COG3363)
